One subsystem of 1433513.3 (emmamglass/ProbioticsAndWomensHealth), a genome-scale metabolic model of Streptococcus gwangjuensis: 7 reactions and 1 gene.
The model file names no subsystems; reactions are grouped by the subsystem or pathway that their identifiers have in BiGG, VMH, KEGG or MetaCyc, so a group may be only a fragment of its pathway.
Identifiers like dex:HWD60_13890 are KEGG genes, often of other species, which seem to stand in for this genome's matching genes.

1. Enoyl-Coa Hydratase (C8:0), EC 4.2.1.17, 4.2.1.74
   (S)-Hydroxyoctanoyl-CoA <=> (2E)-Octenoyl-CoA + H2O  (cytosol)
   Genes: dex:HWD60_13890

2. Enoyl-Coa Hydratase (C6:0), EC 4.2.1.-, 4.2.1.17, 4.2.1.74
   (S)-Hydroxyhexanoyl-CoA <=> (2E)-Hexenoyl-CoA + H2O  (cytosol)
   Genes: dex:HWD60_13890

3. Enoyl-Coa Hydratase (C14:0), EC 4.2.1.17, 4.2.1.74
   (S)-3-Hydroxytetradecanoyl-CoA <=> (2E)-Tetradecenoyl-CoA + H2O  (cytosol)
   Genes: dex:HWD60_13890

4. Enoyl-Coa Hydratase (C12:0), EC 4.2.1.17, 4.2.1.74
   (S)-3-Hydroxydodecanoyl-CoA <=> (2E)-Dodecenoyl-CoA + H2O  (cytosol)
   Genes: dex:HWD60_13890

5. Enoyl-Coa Hydratase (C10:0), EC 4.2.1.17, 4.2.1.74
   (S)-Hydroxydecanoyl-CoA <=> (2E)-Decenoyl-CoA + H2O  (cytosol)
   Genes: dex:HWD60_13890

6. (3S)-3-Hydroxyacyl-CoA hydro-lyase, EC 4.2.1.-, 4.2.1.134, 4.2.1.17
   (S)-3-Hydroxyacyl-CoA <=> trans-2-Enoyl-CoA + H2O  (cytosol)
   Genes: dex:HWD60_13890

7. Enoyl-Coa Hydratase (C16:0), EC 4.2.1.17, 4.2.1.74
   (S)-3-Hydroxyhexadecanoyl-CoA <=> (2E)-Hexadecenoyl-CoA + H2O  (cytosol)
   Genes: dex:HWD60_13890

Subsystem: Fatty acid elongation